Organism: Roseivivax jejudonensis. Proteins placed by automatic annotation (unreviewed entries).

Sub-pathway: D-glyceraldehyde 3-phosphate and glycerone phosphate from D-glucose
Step 2 of 4: glucose-6-phosphate isomerase (EC 5.3.1.9). Genes: pgi (ROJ8625_02034, A0A1X6Z6X0)
  alpha-D-glucose 6-phosphate = beta-D-fructose 6-phosphate [RHEA:11816]

Sub-pathway: D-glyceraldehyde 3-phosphate from glycerone phosphate
Step 1 of 1: triose-phosphate isomerase (EC 5.3.1.1). Genes: tpiA (ROJ8625_01942, A0A1X6Z5C5)
  D-glyceraldehyde 3-phosphate = dihydroxyacetone phosphate [RHEA:18585]

Sub-pathway: pyruvate from D-glyceraldehyde 3-phosphate
Step 2 of 5: phosphoglycerate kinase (EC 2.7.2.3). Genes: pgk (ROJ8625_02123, A0A1X6Z7Z8)
  (2R)-3-phosphoglycerate + ATP = (2R)-3-phospho-glyceroyl phosphate + ADP [RHEA:14801]
Step 3 of 5: phosphoglycerate mutase (2,3-diphosphoglycerate-dependent) (EC 5.4.2.11); phosphoglycerate mutase (2,3-diphosphoglycerate-independent) (EC 5.4.2.12). Genes: gpmI (ROJ8625_00904, A0A1X6YJS5)
  (2R)-2-phosphoglycerate = (2R)-3-phosphoglycerate [RHEA:15901]
Step 4 of 5: phosphopyruvate hydratase (EC 4.2.1.11). Genes: eno (ROJ8625_02045, A0A1X6Z8T8)
  (2R)-2-phosphoglycerate = phosphoenolpyruvate + H2O [RHEA:10164]
Step 5 of 5: pyruvate kinase (EC 2.7.1.40). Genes: ttuE (ROJ8625_03933, A0A1X7A8U8)
  pyruvate + ATP = phosphoenolpyruvate + ADP + H(+) [RHEA:18157]

Not placed at a step:
Other members. Genes: fda (ROJ8625_01185, A0A1X6YQH0)

Pathway: glycolysis (carbohydrate degradation) in Roseivivax jejudonensis.
